Solute transport > carrier-mediated transport > IT superfamily > putative silicon efflux transporter (LSI2)
Cardamine hirsuta, MapMan bin assignment (PLAZA 5.0)

Identifier: 24.2.7.2
Parent bin: Solute transport > carrier-mediated transport > IT superfamily

Genes assigned to this bin (1):
- CARHR001550
